A KEGG organism pathway
Organism: Streptomyces violaceus (Prokaryotes > Bacteria > Actinomycetota > Streptomyces)
Genes are placed on KEGG's reference pathway by orthology. The organism may not use every step.

Reactions
1-Hydroxymethylnaphthalene => 1-Naphthaldehyde. 1-Hydroxymethylnaphthalene + NAD+ <=> 1-Naphthaldehyde + NADH + H+ (R06917, EC 1.1.1.1). Catalysed by S-(hydroxymethyl)glutathione dehydrogenase / alcohol dehydrogenase: RI060_30145, RI060_33880; alcohol dehydrogenase, propanol-preferring: RI060_39975.
(2-Naphthyl)methanol => 2-Naphthaldehyde. (2-Naphthyl)methanol + NAD+ <=> 2-Naphthaldehyde + NADH + H+ (R06927, EC 1.1.1.1). Catalysed by S-(hydroxymethyl)glutathione dehydrogenase / alcohol dehydrogenase: RI060_30145, RI060_33880; alcohol dehydrogenase, propanol-preferring: RI060_39975.

Name of this pathway: Naphthalene degradation - Streptomyces violaceus
KEGG pathway sjn00626
Class: Metabolism > Xenobiotics biodegradation and metabolism
